Organism: Kuraishia capsulata CBS 1993. Proteins placed by automatic annotation (unreviewed entries).

Member: deoxyhypusine monooxygenase (EC 1.14.99.29). Genes: LIA1 (KUCA_T00002762001, W6ML24)
  [eIF5A protein]-deoxyhypusine + AH2 + O2 = [eIF5A protein]-hypusine + A + H2O [RHEA:14101]

Pathway: eIF5A hypusination (protein modification) in Kuraishia capsulata CBS 1993.
